Fructose and mannose metabolism - Bradyrhizobium genosp. P
KEGG pathway bgep00051
Organism: Bradyrhizobium genosp. P (Prokaryotes > Bacteria > Alphaproteobacteria > Bradyrhizobium)
Derived from the reference map by orthology, which does not show that the pathway is active here.
Class: Metabolism > Carbohydrate metabolism

GDP-Man biosynthesis, Fru-6P => GDP-Man (module M01000, complete in this genome)
(1) D-Fructose 6-phosphate <=> D-Mannose 6-phosphate. D-Mannose 6-phosphate <=> D-Fructose 6-phosphate (R00772, EC 5.3.1.8). Catalysed by mannose-1-phosphate guanylyltransferase / mannose-6-phosphate isomerase: ACP2YO_16480, ACP2YO_30685.
(2) D-Mannose 6-phosphate <=> D-Mannose 1-phosphate (R01818, EC 5.4.2.8). Catalysed by phosphomannomutase / phosphoglucomutase: ACP2YO_03485.
(3) D-Mannose 1-phosphate => GDP-mannose. GTP + D-Mannose 1-phosphate <=> Diphosphate + GDP-mannose (R00885, EC 2.7.7.13). Catalysed by mannose-1-phosphate guanylyltransferase / mannose-6-phosphate isomerase: ACP2YO_16480, ACP2YO_30685.

GDP-L-Fuc biosynthesis, GDP-Man => GDP-L-Fuc (module M01016, complete in this genome)
(1) GDP-mannose => GDP-4-dehydro-6-deoxy-D-mannose. GDP-mannose <=> GDP-4-dehydro-6-deoxy-D-mannose + H2O (R00888, EC 4.2.1.47). Catalysed by GDPmannose 4,6-dehydratase: gmd (ACP2YO_16310).
(2) GDP-4-dehydro-6-deoxy-D-mannose => GDP-L-fucose. GDP-L-fucose + NADP+ <=> GDP-4-dehydro-6-deoxy-D-mannose + NADPH + H+ (R05692, EC 1.1.1.271). Catalysed by GDP-L-fucose synthase: fcl (ACP2YO_16315).

Further reactions
D-Fructose => D-Fructose 6-phosphate. ATP + D-Fructose <=> ADP + D-Fructose 6-phosphate (R00760, EC 2.7.1.4). Catalysed by fructokinase: ACP2YO_09975.
D-Fructose 1,6-bisphosphate => D-Fructose 6-phosphate. D-Fructose 1,6-bisphosphate + H2O <=> D-Fructose 6-phosphate + Orthophosphate (R00762, EC 3.1.3.11). Catalysed by fructose-1,6-bisphosphatase I: ACP2YO_30145; fructose-1,6-bisphosphatase II / sedoheptulose-1,7-bisphosphatase: glpX (ACP2YO_25620).
D-Fructose 1,6-bisphosphate <=> D-Glyceraldehyde 3-phosphate. D-Fructose 1,6-bisphosphate <=> Glycerone phosphate + D-Glyceraldehyde 3-phosphate (R01068, EC 4.1.2.13). Catalysed by fructose-bisphosphate aldolase, class I: ACP2YO_43585; fructose-bisphosphate aldolase, class II: fba (ACP2YO_30130), fba (ACP2YO_43580).
D-Glyceraldehyde 3-phosphate <=> Glycerone phosphate (R01015, EC 5.3.1.1). Catalysed by triosephosphate isomerase (TIM): tpiA (ACP2YO_23450).
D-Fructose 1-phosphate <=> Glycerone phosphate + D-Glyceraldehyde (R02568, EC 4.1.2.13). Catalysed by fructose-bisphosphate aldolase, class I: ACP2YO_43585; fructose-bisphosphate aldolase, class II: fba.
D-Mannose => D-Mannose 6-phosphate. Protein N(pi)-phospho-L-histidine + D-Mannose <=> Protein histidine + D-Mannose 6-phosphate (R02630, EC 2.7.1.191). Catalysed by mannose PTS system EIIA component: ACP2YO_04355.
2-Dehydro-3-deoxy-L-rhamnonate => 2,4-Diketo-3-deoxy-L-fuconate. 2-Dehydro-3-deoxy-L-rhamnonate + NAD+ <=> 2,4-Diketo-3-deoxy-L-fuconate + NADH + H+ (R11339, EC 1.1.1.401). Catalysed by 2-dehydro-3-deoxy-L-rhamnonate dehydrogenase (NAD+): ACP2YO_08020, ACP2YO_27845, ACP2YO_41950.
L-Fuculose 1-phosphate => (S)-Lactaldehyde + Glycerone phosphate. L-Fuculose 1-phosphate <=> Glycerone phosphate + (S)-Lactaldehyde (R02262, EC 4.1.2.17). Catalysed by L-fuculose-phosphate aldolase: ACP2YO_09900, ACP2YO_35540.
L-Fucose => L-Fucono-1,5-lactone. L-Fucose + NAD+ <=> L-Fucono-1,5-lactone + NADH + H+ (R08926, EC 1.1.1.122). Catalysed by D-threo-aldose 1-dehydrogenase: ACP2YO_33870, ACP2YO_39540.
L-Fucono-1,5-lactone => L-Fuconate. L-Fucono-1,5-lactone + H2O <=> L-Fuconate (R10689, EC 3.1.1.120). Catalysed by L-fucono-1,5-lactonase: ACP2YO_39535.
2-Dehydro-3-deoxy-L-fuconate => 2,4-Diketo-3-deoxy-L-fuconate. 2-Dehydro-3-deoxy-L-fuconate + NAD+ <=> 2,4-Diketo-3-deoxy-L-fuconate + NADH + H+ (R10690, EC 1.1.1.434). Catalysed by 2-dehydro-3-deoxy-L-fuconate 4-dehydrogenase: ACP2YO_27840.

Modules complete in this genome
GDP-L-Fuc biosynthesis, GDP-Man => GDP-L-Fuc (M01016)
GDP-Man biosynthesis, Fru-6P => GDP-Man (M01000)
